Glycerophospholipid metabolism in unclassified Ruminococcaceae (metagenomic species pangenome msp_0571)
Subsystem of Gut microbiome atlas model msp_0571, a genome-scale metabolic model of unclassified Ruminococcaceae (metagenomic species pangenome msp_0571). It holds 12 reactions.
The model file names no subsystems; reactions are grouped by the subsystem or pathway that their identifiers have in BiGG, VMH, KEGG or MetaCyc, so a group may be only a fragment of its pathway.

1. sn-Glycero-3-phosphocholine glycerophosphohydrolase, EC 3.1.4.2, 3.1.4.46
   H2O + Glycerophosphocholine => Glycerol-3-phosphate + Choline  (cytosol)

2. sn-Glycerol-3-phosphate:(acceptor) 2-oxidoreductase, EC 1.1.99.5
   FAD + Glycerol-3-phosphate <=> Glycerone-phosphate + FADH2  (cytosol)

3. sn-Glycerol-3-phosphate:NAD+ 2-oxidoreductase, EC 1.1.1.8, 1.1.1.94, 1.1.1.261
   NADH + H+ + Glycerone-phosphate => NAD + Glycerol-3-phosphate  (cytosol)

4. CDPdiacylglycerol:sn-glycerol-3-phosphate 3-phosphatidyltransferase, EC 2.7.8.5
   Glycerol-3-phosphate + CDP-diacylglycerol => CMP + Phosphatidylglycerophosphate  (cytosol)

5. Phosphatidylglycerophosphate phosphohydrolase, EC 3.1.3.27
   H2O + Phosphatidylglycerophosphate => Phosphate + H+ + Phosphatidylglycerol  (cytosol)

6. rxn06081, EC 2.7.8.-
   CDP-diacylglycerol + Phosphatidylglycerol => CMP + Cardiolipin  (cytosol)

7. sn-Glycero-3-phosphoethanolamine glycerophosphohydrolase, EC 3.1.4.2, 3.1.4.46
   H2O + Glycerophosphoethanolamine => Glycerol-3-phosphate + Aminoethanol  (cytosol)

8. CTP:phosphatidate cytidyltransferase, EC 2.7.7.41
   CTP + 1,2-diacyl-sn-glycerol 3-phosphate <=> PPi + CDP-diacylglycerol  (cytosol)

9. rxn06233, EC 1.1.1.101
   NADPH + H+ + Acylglycerone phosphate => NADP + 1-Acyl-sn-glycerol 3-phosphate  (cytosol)

10. S-Adenosyl-L-methionine:ethanolamine-phosphate N-methyltransferase, EC 2.1.1.103
   S-Adenosyl-L-methionine + Phosphoethanolamine => S-Adenosyl-homocysteine + H+ + N-Methylethanolamine phosphate  (cytosol)

11. S-Adenosyl-L-methionine:phosphodimethylethanolamine, EC 2.1.1.103
   S-Adenosyl-homocysteine + H+ + Phosphocholine => S-Adenosyl-L-methionine + Phosphodimethylethanolamine  (cytosol)

12. S-Adenosyl-L-methionine:methylethanolamine phosphate, EC 2.1.1.103
   S-Adenosyl-L-methionine + N-Methylethanolamine phosphate => S-Adenosyl-homocysteine + H+ + Phosphodimethylethanolamine  (cytosol)